CDP-diacylglycerol biosynthesis in Daejeonella rubra

Class: Phospholipid metabolism. Proteins placed by automatic annotation (unreviewed entries).

Sub-pathway: CDP-diacylglycerol from sn-glycerol 3-phosphate
Step 3 of 3: phosphatidate cytidylyltransferase (EC 2.7.7.41). Genes: SAMN05421813_108105 (A0A1G9RPJ7)
  a 1,2-diacyl-sn-glycero-3-phosphate + CTP + H(+) = a CDP-1,2-diacyl-sn-glycerol + diphosphate [RHEA:16229]
